A KEGG organism pathway
Organism: Psychrobacillus glaciei (Prokaryotes > Bacteria > Bacilli > Psychrobacillus)
The steps and any description are KEGG's general ones. This genome's genes are matched to them by orthology.

Reaction sequence 1
1. L-Glutamate => N-Acetyl-L-glutamate. Acetyl-CoA + L-Glutamate <=> CoA + N-Acetyl-L-glutamate (R00259, EC 2.3.1.1). Catalysed by glutamate N-acetyltransferase / amino-acid N-acetyltransferase: PB01_03580.
2. N-Acetyl-L-glutamate => N-Acetyl-L-glutamate 5-phosphate. ATP + N-Acetyl-L-glutamate <=> ADP + N-Acetyl-L-glutamate 5-phosphate (R02649, EC 2.7.2.8). Catalysed by acetylglutamate kinase: argB (PB01_03585).
3. N-Acetyl-L-glutamate 5-phosphate => N-Acetyl-L-glutamate 5-semialdehyde. N-Acetyl-L-glutamate 5-semialdehyde + Orthophosphate + NADP+ <=> N-Acetyl-L-glutamate 5-phosphate + NADPH + H+ (R03443, EC 1.2.1.38). Catalysed by N-acetyl-gamma-glutamyl-phosphate reductase: PB01_03575.
4. N-Acetyl-L-glutamate 5-semialdehyde => N-Acetylornithine. N-Acetylornithine + 2-Oxoglutarate <=> N-Acetyl-L-glutamate 5-semialdehyde + L-Glutamate (R02283, EC 2.6.1.11). Catalysed by acetylornithine/N-succinyldiaminopimelate aminotransferase: PB01_03590.
5. N-Acetylornithine <=> L-Ornithine. N-Acetylornithine + L-Glutamate <=> L-Ornithine + N-Acetyl-L-glutamate (R02282, EC 2.3.1.35). Catalysed by glutamate N-acetyltransferase / amino-acid N-acetyltransferase: PB01_03580.

Reaction sequence 2
1. Carbamoyl phosphate + L-Ornithine => L-Citrulline. Carbamoyl phosphate + L-Ornithine <=> Orthophosphate + L-Citrulline (R01398, EC 2.1.3.3). Catalysed by ornithine carbamoyltransferase: argF (PB01_12905).
2. L-Citrulline + L-Aspartate => N-(L-Arginino)succinate. ATP + L-Citrulline + L-Aspartate <=> AMP + Diphosphate + N-(L-Arginino)succinate (R01954, EC 6.3.4.5). Catalysed by argininosuccinate synthase: PB01_10145.
3. N-(L-Arginino)succinate => L-Arginine + Fumarate. N-(L-Arginino)succinate <=> Fumarate + L-Arginine (R01086, EC 4.3.2.1). Catalysed by argininosuccinate lyase: argH (PB01_10140).

Reaction sequence 3 (genes listed for only part of it)
1. Ammonia => L-Glutamine. ATP + L-Glutamate + Ammonia <=> ADP + Orthophosphate + L-Glutamine (R00253, EC 6.3.1.2). Catalysed by glutamine synthetase: glnA (PB01_07145), glnA (PB01_09385).
2. L-Glutamine => Carbamoyl phosphate. 2 ATP + L-Glutamine + HCO3- + H2O <=> 2 ADP + Orthophosphate + L-Glutamate + Carbamoyl phosphate (R00575, EC 6.3.5.5). Catalysed by carbamoyl-phosphate synthase large subunit: PB01_05945; carbamoyl-phosphate synthase small subunit: PB01_05940.
3. Carbamoyl phosphate => L-Citrulline. Reaction R01398 (argF), as in step 1 of reaction sequence 2.
4. L-Citrulline => N-(L-Arginino)succinate. Reaction R01954 (PB01_10145), as in step 2 of reaction sequence 2.
5. N-(L-Arginino)succinate => L-Arginine. Reaction R01086 (argH), as in step 3 of reaction sequence 2.
6. L-Arginine => CO2 + Ammonia. Reaction R13308. No gene is listed for this step.

Further reactions
- L-Arginine => L-Ornithine + Urea. L-Arginine + H2O <=> L-Ornithine + Urea (R00551, EC 3.5.3.1). Catalysed by arginase: rocF (PB01_19580).
- L-Glutamate <=> Ammonia. L-Glutamate + NAD+ + H2O <=> 2-Oxoglutarate + Ammonia + NADH + H+ (R00243, EC 1.4.1.2). Catalysed by glutamate dehydrogenase: PB01_13690.
- Ammonia <=> Carbamoyl phosphate. ATP + Ammonia + HCO3- <=> ADP + Carbamoyl phosphate + H2O (R00150, EC 2.7.2.2). Catalysed by carbamate kinase: arcC (PB01_16815).
- L-Glutamate <=> Ammonia. L-Glutamate + NADP+ + H2O <=> 2-Oxoglutarate + Ammonia + NADPH + H+ (R00248, EC 1.4.1.4). Catalysed by glutamate dehydrogenase (NADP+): PB01_04445.
- L-Arginine <=> L-Citrulline. 2 L-Arginine + 3 Reduced flavodoxin + 4 Oxygen <=> 2 L-Citrulline + 2 Nitric oxide + 3 Oxidized flavodoxin + 4 H2O (R11711, EC 1.14.14.47). Catalysed by nitric-oxide synthase, bacterial: PB01_07055.
- L-Glutamine => Ammonia. L-Glutamine + H2O <=> L-Glutamate + Ammonia (R00256, EC 3.5.1.2, 6.3.5.5). Catalysed by glutaminase: PB01_14195; carbamoyl-phosphate synthase large subunit: PB01_05945; carbamoyl-phosphate synthase small subunit: PB01_05940; phosphoribosylformylglycinamidine synthase subunit PurQ / glutaminase: PB01_16570.
- Urea => Ammonia + HCO3-. Urea + 2 H2O <=> HCO3- + 2 Ammonia (R13420, EC 3.5.1.5). Catalysed by urease subunit alpha: ureC (PB01_17515); urease subunit beta: PB01_17520; urease subunit gamma: PB01_17525.

Compounds on the reference map, across all species
CO2; Ammonia; L-Glutamate; 2-Oxoglutarate; L-Aspartate; L-Arginine; L-Glutamine; L-Ornithine; Urea; Fumarate; Carbamoyl phosphate; HCO3-; L-Citrulline; N-Acetylornithine; N-Acetyl-L-glutamate; Urea-1-carboxylate; N-Acetyl-L-glutamate 5-semialdehyde; N-(L-Arginino)succinate; N-Acetyl-L-glutamate 5-phosphate; N-Acetyl-L-citrulline; LysW-L-glutamate; LysW-L-glutamyl 5-phosphate; LysW-L-glutamate 5-semialdehyde; LysW-L-ornithine

Name of this pathway: Arginine biosynthesis - Psychrobacillus glaciei
KEGG pathway psyo00220
Class: Metabolism > Amino acid metabolism

Modules complete in this genome
- Ornithine biosynthesis, glutamate => ornithine (M00028)
- Arginine biosynthesis, ornithine => arginine (M00844)

Related pathways
- Citrate cycle (TCA cycle); Pyrimidine metabolism; Alanine, aspartate and glutamate metabolism; Arginine and proline metabolism; D-Amino acid metabolism; Nitrogen metabolism
